L-threonine biosynthesis in Methylocystis heyeri

Class: Amino-acid biosynthesis. Proteins placed by automatic annotation (unreviewed entries).

Sub-pathway: L-threonine from L-aspartate
Step 1 of 5: aspartate kinase (EC 2.7.2.4). Genes: H2LOC_018765 (A0A6B8KMN6)
  L-aspartate + ATP = 4-phospho-L-aspartate + ADP [RHEA:23776]
Step 2 of 5: aspartate-semialdehyde dehydrogenase (EC 1.2.1.11). Genes: asd (H2LOC_003105, A0A6B8KDX6)
  L-aspartate 4-semialdehyde + phosphate + NADP(+) = 4-phospho-L-aspartate + NADPH + H(+) [RHEA:24284]
Step 4 of 5: homoserine kinase (EC 2.7.1.39). Genes: thrB (H2LOC_009865, A0A6B8KJY4)
  L-homoserine + ATP = O-phospho-L-homoserine + ADP + H(+) [RHEA:13985]
Step 5 of 5: threonine synthase (EC 4.2.3.1). Genes: H2LOC_019680 (A0A6B8KMP5)
  O-phospho-L-homoserine + H2O = L-threonine + phosphate [RHEA:10840]

Not placed at a step:
Other members. Genes: H2LOC_005020 (A0A6B8KDJ6)
